A KEGG organism pathway
Organism: Clostridium diolis (Prokaryotes > Bacteria > Clostridia > Clostridium)
Derived from the reference map by orthology, which does not show that the pathway is active here.

Reactions:
  2,4-Diamino-6-nitrotoluene <=> 2,4-Diamino-6-hydroxylaminotoluene (R08034, EC 1.12.99.6, 1.2.7.4). Catalysed by anaerobic carbon-monoxide dehydrogenase catalytic subunit: cooS (F3K33_15405), cooS (F3K33_25905); hydrogenase large subunit: F3K33_15365; hydrogenase small subunit: F3K33_15370.

This pathway is Nitrotoluene degradation - Clostridium diolis.
KEGG pathway cdy00633
Class: Metabolism > Xenobiotics biodegradation and metabolism
